Organism: Saccharothrix australiensis. Proteins placed by automatic annotation (unreviewed entries).

Sub-pathway: D-glyceraldehyde 3-phosphate and beta-D-fructose 6-phosphate from D-ribose 5-phosphate and D-xylulose 5-phosphate (non-oxidative stage)
Step 2 of 3: transaldolase (EC 2.2.1.2). Genes: tal (C8E97_5054, A0A495W6A7)
  D-sedoheptulose 7-phosphate + D-glyceraldehyde 3-phosphate = D-erythrose 4-phosphate + beta-D-fructose 6-phosphate [RHEA:17053]

Sub-pathway: D-ribulose 5-phosphate from D-glucose 6-phosphate (oxidative stage)
Step 1 of 3: glucose-6-phosphate dehydrogenase (NADP(+)) (EC 1.1.1.49); glucose-6-phosphate dehydrogenase [NAD(P)(+)] (EC 1.1.1.363). Genes: zwf (C8E97_5056, A0A495W5M0)
  D-glucose 6-phosphate + NADP(+) = 6-phospho-D-glucono-1,5-lactone + NADPH + H(+) [RHEA:15841]
Step 2 of 3: 6-phosphogluconolactonase (EC 3.1.1.31). Genes: pgl (C8E97_5058, A0A495W4C4)
  6-phospho-D-glucono-1,5-lactone + H2O = 6-phospho-D-gluconate + H(+) [RHEA:12556]
Step 3 of 3: phosphogluconate dehydrogenase (NADP(+)-dependent, decarboxylating) (EC 1.1.1.44). Genes: C8E97_5509 (A0A495W6T0)
  6-phospho-D-gluconate + NADP(+) = D-ribulose 5-phosphate + CO2 + NADPH [RHEA:10116]

Pathway: pentose phosphate pathway (carbohydrate degradation) in Saccharothrix australiensis.
